Pathway: Integrated stress response (ISR) signaling pathway - Candidatus Puniceispirillum marinum
KEGG pathway apb04156
Organism: Candidatus Puniceispirillum marinum (Prokaryotes > Bacteria > Alphaproteobacteria > Puniceispirillum)
Genes are placed on KEGG's reference pathway by orthology. The organism may not use every step.
Only part of this genome's gene assignments is listed here.
Class: Cellular Processes > Cell growth and death

Genes
  SAR116_1897: Chaperonin Cpn60/TCP-1 [K04077; EC 5.6.1.7]
  SAR116_1147: ChaC family protein [K07232; EC 4.3.2.7]
